Pyrimidine synthesis in Enterobacter lignolyticus SCF1
Subsystem of AGORA2 Enterobacter lignolyticus SCF1, a genome-scale metabolic model of Enterobacter lignolyticus SCF1, version 2.01. It holds 23 reactions and 19 genes.

- 2 ATP + L-glutamine + Water + Bicarbonate → 2 ADP + Carbamoyl phosphate + L-glutamate + 2 proton + hydrogenphosphate in the cytosol. Carbamoyl-Phosphate Synthase (Glutamine-Hydrolysing) (EC 6.3.5.5), encoded by 701347.4.3759_1.peg or 701347.4.3760_4.peg. Rhea 18636; KEGG R00575; MetaNetX MNXR96485.
- L-aspartate + Carbamoyl phosphate → N-Carbamoyl-L-aspartate + proton + hydrogenphosphate in the cytosol. aspartate carbamoyltransferase (EC 2.1.3.2), encoded by 701347.4.3982_5.peg. Rhea 20016; KEGG R01397; MetaNetX MNXR96080.
- (S)-dihydroorotate + Water ⇌ N-Carbamoyl-L-aspartate + proton in the cytosol. Dihydroorotase (EC 3.5.2.3), encoded by 701347.4.2772_6.peg. Rhea 24299; KEGG R01993; MetaNetX MNXR97428.
- ATP + L-glutamine + Water + UTP → ADP + CTP + L-glutamate + 2 proton + hydrogenphosphate in the cytosol. CTP Synthase (Glutamine) (EC 6.3.4.2), encoded by 701347.4.2678_19.peg or 701347.4.955_19.peg. Rhea 26429; KEGG R00573; MetaNetX MNXR96945.
- (S)-dihydroorotate + Ubiquinone-8 → Orotate + Ubiquinol-8 in the cytosol. dihydoorotic acid dehydrogenase (quinone8) (EC 1.3.5.2), encoded by 701347.4.2900_7.peg. MetaNetX MNXR68704.
- Orotate + 5-Phospho-alpha-D-ribose 1-diphosphate → Orotidine 5-phosphate + Diphosphate in the cytosol. Orotidine-5-phosphate pyrophosphate phosphoribosyltransferase (EC 2.4.2.10), encoded by 701347.4.112_13.peg. MetaNetX MNXR69599.
- proton + Orotidine 5-phosphate → Carbon dioxide + UMP in the cytosol. Orotidine-5-Phosphate Decarboxylase (EC 4.1.1.23), encoded by 701347.4.2550_14.peg. Rhea 11599; KEGG R00965; MetaNetX MNXR102190.
- (S)-dihydroorotate + Menaquinone 8 → Menaquinol 8 + Orotate in the cytosol. dihydroorotic acid (menaquinone-8) (EC 1.3.5.2), encoded by 701347.4.2900_7.peg. MetaNetX MNXR26702.
- ATP + Uridine → ADP + proton + UMP in the cytosol. Uridine Kinase (ATP:Uridine) (EC 2.7.1.213, 2.7.1.48), encoded by ENTCL_RS08090. KEGG R00964; MetaNetX MNXR105162.
- Cytidine + dCTP → CMP + dCDP + proton in the cytosol. cytidine kinase (dCTP:Cytidine) (EC 2.7.1.48), encoded by ENTCL_RS08090. MetaNetX MNXR73903.
- Cytidine + dUTP → CMP + dUDP + proton in the cytosol. cytidine kinase (dUTP:Cytidine) (EC 2.7.1.48), encoded by ENTCL_RS08090. MetaNetX MNXR73904.
- Cytidine + dATP → CMP + dADP + proton in the cytosol. cytidine kinase (dATP:Cytidine) (EC 2.7.1.48), encoded by ENTCL_RS08090. MetaNetX MNXR59265.
- Cytidine + dGTP → CMP + dGDP + proton in the cytosol. cytidine kinase (dGTP:Cytidine) (EC 2.7.1.48), encoded by ENTCL_RS08090. MetaNetX MNXR73843.
- Cytidine + dTTP → CMP + dTDP + proton in the cytosol. cytidine kinase (dTTP:Cytidine) (EC 2.7.1.48), encoded by ENTCL_RS08090. MetaNetX MNXR73844.
- GTP + Uridine → GDP + proton + UMP in the cytosol. uridine kinase (GTP:Uridine) (EC 2.7.1.48), encoded by ENTCL_RS08090. KEGG R00968; MetaNetX MNXR105163.
- ITP(3-) + Uridine → proton + IDP(3-) + UMP in the cytosol. uridine kinase (ITP:Uridine) (EC 2.7.1.48), encoded by ENTCL_RS08090. KEGG R00970; MetaNetX MNXR105164.
- Uridine + UTP → proton + UDP + UMP in the cytosol. uridine kinase (UTP:Uridine) (EC 2.7.1.48), encoded by ENTCL_RS08090. MetaNetX MNXR73712.
- dCTP + Uridine → dCDP + proton + UMP in the cytosol. uridine kinase (dCTP:Uridine) (EC 2.7.1.48), encoded by ENTCL_RS08090. MetaNetX MNXR73895.
- dUTP + Uridine → dUDP + proton + UMP in the cytosol. uridine kinase (dUTP:Uridine) (EC 2.7.1.48), encoded by ENTCL_RS08090. MetaNetX MNXR73896.
- dATP + Uridine → dADP + proton + UMP in the cytosol. uridine kinase (dATP:Uridine) (EC 2.7.1.48), encoded by ENTCL_RS08090. MetaNetX MNXR59266.
- dGTP + Uridine → dGDP + proton + UMP in the cytosol. uridine kinase (dGTP:Uridine) (EC 2.7.1.48), encoded by ENTCL_RS08090. MetaNetX MNXR73814.
- dTTP + Uridine → dTDP + proton + UMP in the cytosol. uridine kinase (dTTP:Uridine) (EC 2.7.1.48), encoded by ENTCL_RS08090. MetaNetX MNXR73845.
- alpha-D-Ribose 5-phosphate + uracil ⇌ Water + Pseudouridine 5-phosphate in the cytosol. yUMP synthetase (EC 4.2.1.70), encoded by (ENTCL_RS02685 and ENTCL_RS07015) or (ENTCL_RS13455 and ENTCL_RS13215 and ENTCL_RS07575 and (ENTCL_RS12875 or ENTCL_RS18315) and ENTCL_RS05730 and ENTCL_RS12535). MetaNetX MNXR70083.

Genes: 701347.4.3982_5.peg, 701347.4.3759_1.peg, 701347.4.3760_4.peg, 701347.4.2678_19.peg, 701347.4.955_19.peg, 701347.4.2900_7.peg, 701347.4.2772_6.peg, 701347.4.2550_14.peg, 701347.4.112_13.peg, ENTCL_RS08090, ENTCL_RS02685, ENTCL_RS07015, ENTCL_RS13455, ENTCL_RS13215, ENTCL_RS07575, ENTCL_RS12875, ENTCL_RS18315, ENTCL_RS05730, ENTCL_RS12535